Tetrahydrofolate biosynthesis in Schistosoma mansoni

Class: Cofactor biosynthesis. Proteins placed by automatic annotation (unreviewed entries).

Sub-pathway: 5,6,7,8-tetrahydrofolate from 7,8-dihydrofolate
Step 1 of 1: dihydrofolate reductase (EC 1.5.1.3). Genes: A0A3Q0KTT7
  (6S)-5,6,7,8-tetrahydrofolate + NADP(+) = 7,8-dihydrofolate + NADPH + H(+) [RHEA:15009]
